Arginine biosynthesis - Pediococcus damnosus
KEGG pathway pdm00220
Organism: Pediococcus damnosus (Prokaryotes > Bacteria > Bacilli > Pediococcus)
Projected from a reference pathway through KEGG orthologs, so not all of it need apply to this organism.
Only part of this genome's gene assignments is listed here.
Class: Metabolism > Amino acid metabolism

[Reactions]
L-Glutamine => Carbamoyl phosphate. 2 ATP + L-Glutamine + HCO3- + H2O <=> 2 ADP + Orthophosphate + L-Glutamate + Carbamoyl phosphate (R00575, EC 6.3.5.5). Catalysed by carbamoyl-phosphate synthase large subunit: ADU72_0217, ADU72_2101; carbamoyl-phosphate synthase small subunit: ADU72_0218, ADU72_2100.
L-Glutamine => Ammonia. L-Glutamine + H2O <=> L-Glutamate + Ammonia (R00256, EC 6.3.5.5). Catalysed by carbamoyl-phosphate synthase large subunit: ADU72_0217, ADU72_2101; carbamoyl-phosphate synthase small subunit: ADU72_0218, ADU72_2100.
